Type IX secretion/gliding motility system in Psychroflexus torquis ATCC 700755

Genome GCF_000153485.2 (Bacteroidota); 16 of 17 orthologous groups present.

- PorK, Type IX secretion system/gliding motility periplasmic component PorK/GldK, forms PorK-PorN ring (COG6063): P700755_RS04520 (WP_015023558.1, 451 aa)
- PorL, Type IX secretion system/gliding motility motor stator component PorL/GldL (COG6064): P700755_RS04515 (WP_015023557.1, 216 aa)
- PorM, Type IX secretion system/gliding motility motor rotor component PorM/GldM (COG6065): P700755_RS04510 (WP_015023556.1, 522 aa)
- PorN, Type IX secretion system/gliding motility periplasmic component PorN/GldN, forms PorK-PorN ring (COG6066): P700755_RS04505 (WP_041758619.1, 341 aa)
- PorP, Outer membrane porin, includes type IX secretion system component PorP/SprF (COG6067): P700755_RS00480 (WP_245535978.1, 308 aa), P700755_RS01410 (WP_015022969.1, 319 aa), P700755_RS03075 (WP_015023295.1, 312 aa), P700755_RS07010 (WP_015024013.1, 302 aa), P700755_RS07740 (WP_015024143.1, 348 aa)
- PorQ, Type IX secretion system outer membrane component PorQ (COG6068): P700755_RS16410 (WP_015025751.1, 340 aa)
- PorT, Type IX secretion system outer membrane porin PorT/SprT, contains beta-barrel domain (COG6069): P700755_RS00380 (WP_015022774.1, 232 aa), P700755_RS05060 (WP_041758626.1, 214 aa), P700755_RS11240 (WP_015024791.1, 232 aa), P700755_RS16775 (WP_015025817.1, 175 aa)
- PorU, Type IX secretion system sortase component PorU (COG6070): P700755_RS11495 (WP_015024840.1, 1278 aa)
- PorV, Type IX secretion system outer membrane component PorV/LptO (COG6071): P700755_RS11500 (WP_041758344.1, 388 aa)
- PorW, Type IX secretion system component PorW/SprE, contains TPR repeats (COG6072): P700755_RS09090 (WP_015024375.1, 842 aa)
- Plug, Type IX secretion system periplasmic plug component (COG6074): P700755_RS12415 (WP_041758812.1, 416 aa)
- PorX, Response regulator PorX of type IX secretion system, combines REC and PglZ domains (COG6076): P700755_RS17715 (WP_015025986.1, 516 aa)
- SprA, Type IX secretion system outer membrane translocon component Sov/SprA (COG6073): P700755_RS09975 (WP_015024544.1, 2411 aa)
- SprB, Cell surface protein, contains SprB repeat of type IX secretion system (COG6075): P700755_RS00475 (WP_015022791.1, 753 aa), P700755_RS11760 (WP_015024886.1, 690 aa)
- CTD-A, Type IX system secreted protein, contains C-terminal sorting domain type A (COG6083): P700755_RS00150 (WP_015022728.1, 718 aa), P700755_RS00730 (WP_015022840.1, 953 aa), P700755_RS00770 (WP_015022844.1, 955 aa), P700755_RS01395 (WP_015022966.1, 888 aa), P700755_RS01640 (WP_015023014.1, 305 aa), P700755_RS01700 (WP_245535987.1, 174 aa), P700755_RS02585 (WP_015023199.1, 861 aa), P700755_RS02590 (WP_015023200.1, 864 aa), P700755_RS02595 (WP_015023201.1, 862 aa), P700755_RS03830 (WP_015023434.1, 505 aa), P700755_RS03850 (WP_015023438.1, 508 aa), P700755_RS03855 (WP_015023439.1, 507 aa), P700755_RS04775 (WP_015023603.1, 619 aa), P700755_RS04780 (WP_015023604.1, 612 aa), P700755_RS05135 (WP_041758628.1, 472 aa), P700755_RS05505 (WP_157609255.1, 141 aa), P700755_RS05515 (WP_015023743.1, 228 aa), P700755_RS05855 (WP_015023809.1, 242 aa), P700755_RS06470 (WP_169314464.1, 507 aa), P700755_RS07610 (WP_015024118.1, 1930 aa), P700755_RS08220 (WP_015024224.1, 597 aa), P700755_RS08470 (WP_041758258.1, 109 aa), P700755_RS08680 (WP_015024306.1, 324 aa), P700755_RS08750 (WP_015024316.1, 689 aa), P700755_RS08915 (WP_041758281.1, 84 aa), P700755_RS09025 (WP_015024363.1, 763 aa), P700755_RS09810 (WP_015024511.1, 864 aa), P700755_RS09840 (WP_015024517.1, 1184 aa), P700755_RS10130 (WP_015024575.1, 312 aa), P700755_RS10640 (WP_015024673.1, 1087 aa), P700755_RS10775 (WP_015024701.1, 993 aa), P700755_RS12140 (WP_015024954.1, 307 aa), P700755_RS12510 (WP_015025022.1, 381 aa), P700755_RS13670 (WP_015025238.1, 270 aa), P700755_RS13885 (WP_015025271.1, 1215 aa), P700755_RS14230 (WP_015025342.1, 296 aa), P700755_RS14420 (WP_015025379.1, 1120 aa), P700755_RS14470 (WP_015025390.1, 584 aa), P700755_RS14665 (WP_015025420.1, 430 aa), P700755_RS14735 (WP_015025434.1, 365 aa), P700755_RS14765 (WP_245535953.1, 636 aa), P700755_RS15155 (WP_015025517.1, 619 aa), P700755_RS15865 (WP_157609321.1, 470 aa), P700755_RS15890 (WP_015025654.1, 1046 aa), P700755_RS15905 (WP_015025658.1, 540 aa), P700755_RS15940 (WP_041758450.1, 109 aa), P700755_RS15950 (WP_015025666.1, 930 aa), P700755_RS16170 (WP_015025705.1, 573 aa), P700755_RS16745 (WP_015025812.1, 650 aa), P700755_RS17205 (WP_015025891.1, 851 aa), P700755_RS17755 (WP_015025994.1, 758 aa), P700755_RS18220 (WP_015026080.1, 371 aa), P700755_RS18240 (WP_015026086.1, 160 aa), P700755_RS18320 (WP_015026097.1, 498 aa), P700755_RS18555 (WP_015022839.1, 1035 aa), P700755_RS18565 (WP_015022903.1, 1515 aa), P700755_RS18605 (WP_015023449.1, 1011 aa), P700755_RS18720 (WP_015024208.1, 1356 aa), P700755_RS18745 (WP_015024426.1, 306 aa), P700755_RS18810 (WP_015025015.1, 575 aa), P700755_RS18855 (WP_015025435.1, 546 aa), P700755_RS19045 (WP_169314460.1, 50 aa), P700755_RS20495 (WP_015022842.1, 565 aa), P700755_RS20555 (WP_015023605.1, 362 aa), P700755_RS21050 (WP_083858549.1, 49 aa)
- CTD-B, Type IX system secreted protein, contains C-terminal sorting domain type B (COG6085): P700755_RS00475 (WP_015022791.1, 753 aa), P700755_RS01405 (WP_015022968.1, 1454 aa), P700755_RS03080 (WP_015023296.1, 4408 aa), P700755_RS07015 (WP_041758206.1, 133 aa), P700755_RS11650 (WP_015024865.1, 863 aa), P700755_RS13680 (WP_015025241.1, 674 aa)
Not found in this genome: CTD-C (COG6086)
